Mycobactin biosynthesis in Streptomyces griseofuscus

Class: Siderophore biosynthesis. Proteins placed by automatic annotation (unreviewed entries).

Other members. Genes: CQW44_18950 (A0A426S5C8), CQW44_09250 (A0A426S9J5), CQW44_06795 (A0A426SC62)
